Osmoregulated periplasmic glucan (OPG) biosynthesis in Kosakonia arachidis

Class: Glycan metabolism. Proteins placed by automatic annotation (unreviewed entries).

Other members. Genes: mdoC (SAMN05192562_101895, A0A1I6Z1U4), mdoG (SAMN05192562_101896, A0A1I6Z1W1), mdoH (SAMN05192562_101897, A0A1I6Z208), mdoD (SAMN05192562_1011484, A0A1I7A090)
